# Exopolysaccharide biosynthesis - Galbibacter sp. BG1
KEGG pathway gaa00543
Organism: Galbibacter sp. BG1 (Prokaryotes > Bacteria > Bacteroidota > Galbibacter)
The steps and any description are KEGG's general ones. This genome's genes are matched to them by orthology.
Only part of this genome's gene assignments is listed here.
Class: Metabolism > Glycan biosynthesis and metabolism

Genes
* HX109_14685: serine acetyltransferase [K00640; EC 2.3.1.30]
* HX109_12665: undecaprenyl/decaprenyl-phosphate alpha-N-acetylglucosaminyl 1-phosphate transferase [K02851; EC 2.7.8.33, 2.7.8.35]
